# Phenylalanine metabolism - Sulfitobacter pontiacus
KEGG pathway spot00360
Organism: Sulfitobacter pontiacus (Prokaryotes > Bacteria > Alphaproteobacteria > Sulfitobacter)
Derived from the reference map by orthology, which does not show that the pathway is active here.
Only part of this genome's gene assignments is listed here.
Class: Metabolism > Amino acid metabolism

[Phenylacetate degradation, phenylaxetate => acetyl-CoA/succinyl-CoA (module M00878, partly present)]
(1) Phenylacetic acid => Phenylacetyl-CoA. ATP + Phenylacetic acid + CoA <=> AMP + Diphosphate + Phenylacetyl-CoA (R02539, EC 6.2.1.30). Catalysed by phenylacetate-CoA ligase: paaF (G6548_01100).
(2) Phenylacetyl-CoA => 2-(1,2-Epoxy-1,2-dihydrophenyl)acetyl-CoA. Phenylacetyl-CoA + Oxygen + NADPH + H+ <=> 2-(1,2-Epoxy-1,2-dihydrophenyl)acetyl-CoA + H2O + NADP+ (R09838, EC 1.14.13.149). Catalysed by ring-1,2-phenylacetyl-CoA epoxidase subunit PaaA: paaA (G6548_01475); ring-1,2-phenylacetyl-CoA epoxidase subunit PaaB: paaB (G6548_01480); ring-1,2-phenylacetyl-CoA epoxidase subunit PaaC: paaC (G6548_01485); ring-1,2-phenylacetyl-CoA epoxidase subunit PaaD: paaJ (G6548_01490).
(3) 2-(1,2-Epoxy-1,2-dihydrophenyl)acetyl-CoA <=> 2-Oxepin-2(3H)-ylideneacetyl-CoA (R09837, EC 5.3.3.18). Catalysed by 2-(1,2-epoxy-1,2-dihydrophenyl)acetyl-CoA isomerase: G6548_05455, G6548_10865, G6548_15735, G6548_16155.
(4) 2-Oxepin-2(3H)-ylideneacetyl-CoA => 3-Oxo-5,6-dehydrosuberyl-CoA semialdehyde. 2-Oxepin-2(3H)-ylideneacetyl-CoA + H2O <=> 3-Oxo-5,6-dehydrosuberyl-CoA semialdehyde (R09836, EC 3.3.2.12). Catalysed by oxepin-CoA hydrolase / 3-oxo-5,6-dehydrosuberyl-CoA semialdehyde dehydrogenase: paaZ (G6548_01500).
(5) 3-Oxo-5,6-dehydrosuberyl-CoA semialdehyde => 3-Oxo-5,6-dehydrosuberyl-CoA. 3-Oxo-5,6-dehydrosuberyl-CoA semialdehyde + NADP+ + H2O <=> 3-Oxo-5,6-dehydrosuberyl-CoA + NADPH + H+ (R09820, EC 1.2.1.91). Catalysed by oxepin-CoA hydrolase / 3-oxo-5,6-dehydrosuberyl-CoA semialdehyde dehydrogenase: paaZ.
(6) 3-Oxo-5,6-dehydrosuberyl-CoA => 5-Carboxy-2-pentenoyl-CoA. 3-Oxo-5,6-dehydrosuberyl-CoA + CoA <=> 5-Carboxy-2-pentenoyl-CoA + Acetyl-CoA (R09839, EC 2.3.1.223). Catalysed by 2-(1,2-epoxy-1,2-dihydrophenyl)acetyl-CoA isomerase: G6548_05455, G6548_10865, G6548_15735, G6548_16155.
(7) 5-Carboxy-2-pentenoyl-CoA => (3S)-3-Hydroxyadipyl-CoA. Reaction R06942.
(8) (3S)-3-Hydroxyadipyl-CoA => 3-Oxoadipyl-CoA. (3S)-3-Hydroxyadipyl-CoA + NAD+ <=> 3-Oxoadipyl-CoA + NADH + H+ (R06941, EC 1.1.1.157). Catalysed by 3-hydroxybutyryl-CoA dehydrogenase: G6548_14125.
(9) 3-Oxoadipyl-CoA => Succinyl-CoA. Reaction R00829.

[Further reactions]
* trans-Cinnamate => cis-3-(3-Carboxyethenyl)-3,5-cyclohexadiene-1,2-diol. trans-Cinnamate + Oxygen + NADH + H+ <=> cis-3-(3-Carboxyethenyl)-3,5-cyclohexadiene-1,2-diol + NAD+ (R06783, EC 1.14.12.19). Catalysed by 3-phenylpropionate/trans-cinnamate dioxygenase ferredoxin reductase component: G6548_03085.
* trans-3-Hydroxycinnamate => trans-2,3-Dihydroxycinnamate. trans-3-Hydroxycinnamate + Oxygen + NADH + H+ <=> trans-2,3-Dihydroxycinnamate + H2O + NAD+ (R06787, EC 1.14.13.127). Catalysed by 3-(3-hydroxy-phenyl)propionate hydroxylase: G6548_15270.
* 3-(3-Hydroxyphenyl)propanoic acid => 3-(2,3-Dihydroxyphenyl)propanoate. 3-(3-Hydroxyphenyl)propanoic acid + Oxygen + NADH + H+ <=> 3-(2,3-Dihydroxyphenyl)propanoate + H2O + NAD+ (R06786, EC 1.14.13.127). Catalysed by 3-(3-hydroxy-phenyl)propionate hydroxylase: G6548_15270.
* Phenylpropanoate => cis-3-(Carboxy-ethyl)-3,5-cyclo-hexadiene-1,2-diol. Phenylpropanoate + Oxygen + NADH + H+ <=> cis-3-(Carboxy-ethyl)-3,5-cyclo-hexadiene-1,2-diol + NAD+ (R06782, EC 1.14.12.19). Catalysed by 3-phenylpropionate/trans-cinnamate dioxygenase ferredoxin reductase component: G6548_03085.
* Phenylacetyl-CoA => Phenylacetic acid. Phenylacetyl-CoA + H2O <=> Phenylacetic acid + CoA (R09840, EC 3.1.2.-). Catalysed by acyl-CoA thioesterase: paaI (G6548_01095).
* Phenyllactate <=> Phenylpyruvate. Phenyllactate + NAD+ <=> Phenylpyruvate + NADH + H+ (R01370, EC 1.1.1.237). Catalysed by hydroxycarboxylate dehydrogenase B: G6548_05185.
* Phenylpyruvate <=> L-Phenylalanine. L-Phenylalanine + 2-Oxoglutarate <=> Phenylpyruvate + L-Glutamate (R00694, EC 2.6.1.1, 2.6.1.9). Catalysed by aspartate aminotransferase: G6548_06780; aspartate aminotransferase: G6548_03025, G6548_06045; histidinol-phosphate aminotransferase: G6548_12440, G6548_13330.
* Phenylpyruvate => 2-Hydroxyphenylacetate. Phenylpyruvate + Oxygen <=> 2-Hydroxyphenylacetate + CO2 (R01372, EC 1.13.11.27). Catalysed by 4-hydroxyphenylpyruvate dioxygenase: hppD (G6548_12070).
* D-Phenylalanine <=> Phenylpyruvate. D-Phenylalanine + 2-Oxoglutarate <=> Phenylpyruvate + D-Glutamate (R01582, EC 2.6.1.21). Catalysed by D-alanine transaminase: G6548_03360.
* 2-Phenylacetamide => Phenylacetic acid. 2-Phenylacetamide + H2O <=> Phenylacetic acid + Ammonia (R02540, EC 3.5.1.4). Catalysed by amidase: G6548_09030.
* L-Phenylalanine => 2-Phenylacetamide. L-Phenylalanine + Oxygen <=> 2-Phenylacetamide + CO2 (R00698, EC 1.11.1.21). Catalysed by catalase-peroxidase: katG (G6548_06235).
* Phenethylamine <=> Phenylacetaldehyde. Phenethylamine + Oxygen + H2O <=> Phenylacetaldehyde + Ammonia + Hydrogen peroxide (R02613, EC 1.4.3.4). Catalysed by monoamine oxidase: G6548_11575.
* Phenyllactate <=> Phenylpyruvate. Phenyllactate + NADP+ <=> Phenylpyruvate + NADPH + H+ (R01371, EC 1.1.1.237). Catalysed by hydroxycarboxylate dehydrogenase B: G6548_05185.
